Chorismate biosynthesis in Nocardioides panzhihuensis

Class: Metabolic intermediate biosynthesis. Proteins placed by automatic annotation (unreviewed entries).

Sub-pathway: chorismate from D-erythrose 4-phosphate and phosphoenolpyruvate
Step 1 of 7: 3-deoxy-7-phosphoheptulonate synthase (EC 2.5.1.54). Genes: BJ988_001147 (A0A7Z0DJ25)
  D-erythrose 4-phosphate + phosphoenolpyruvate + H2O = 7-phospho-2-dehydro-3-deoxy-D-arabino-heptonate + phosphate [RHEA:14717]
Step 2 of 7: 3-dehydroquinate synthase (EC 4.2.3.4). Genes: aroB (BJ988_002399, A0A7Z0ISA2)
  7-phospho-2-dehydro-3-deoxy-D-arabino-heptonate = 3-dehydroquinate + phosphate [RHEA:21968]
Step 3 of 7: 3-dehydroquinate dehydratase (EC 4.2.1.10). Genes: aroQ (BJ988_002396, A0A7Z0ISG0)
  3-dehydroquinate = 3-dehydroshikimate + H2O [RHEA:21096]
Step 4 of 7: shikimate dehydrogenase (NADP(+)) (EC 1.1.1.25). Genes: aroE (BJ988_005425, A0A7Z0DSC3)
  shikimate + NADP(+) = 3-dehydroshikimate + NADPH + H(+) [RHEA:17737]
Step 4 of 7: shikimate dehydrogenase (NADP(+)) (EC 1.1.1.25); quinate/shikimate dehydrogenase [NAD(P)(+)] (EC 1.1.1.282); quinate/shikimate dehydrogenase (NAD(+)) (EC 1.1.1.24). Genes: aroE (BJ988_001551, A0A7Z0DK86)
  shikimate + NADP(+) = 3-dehydroshikimate + NADPH + H(+) [RHEA:17737]
  shikimate + NAD(+) = 3-dehydroshikimate + NADH + H(+) [RHEA:17741]
  L-quinate + NAD(+) = 3-dehydroquinate + NADH + H(+) [RHEA:22364]
Step 5 of 7: shikimate kinase (EC 2.7.1.71). Genes: aroK (BJ988_002400, A0A7Z0ISG6)
  shikimate + ATP = 3-phosphoshikimate + ADP + H(+) [RHEA:13121]
Step 6 of 7: 3-phosphoshikimate 1-carboxyvinyltransferase (EC 2.5.1.19). Genes: aroA (BJ988_003705, A0A7Z0ITP0)
  3-phosphoshikimate + phosphoenolpyruvate = 5-O-(1-carboxyvinyl)-3-phosphoshikimate + phosphate [RHEA:21256]
Step 7 of 7: chorismate synthase (EC 4.2.3.5). Genes: aroC (BJ988_002401, A0A7Z0DLN3)
  5-O-(1-carboxyvinyl)-3-phosphoshikimate = chorismate + phosphate [RHEA:21020]
